Organism: Ancylomarina salipaludis. Proteins placed by automatic annotation (unreviewed entries).

Other members. Genes: psd (EO244_04085, A0A4Q1JQR1)

Pathway: phosphatidylethanolamine biosynthesis (phospholipid metabolism) in Ancylomarina salipaludis.
